N(7)-methylguanine-tRNA biosynthesis in Streptomyces jumonjinensis

Class: tRNA modification. Proteins placed by automatic annotation (unreviewed entries).

Member: tRNA (guanine(46)-N(7))-methyltransferase (EC 2.1.1.33). Genes: trmB (FF041_13435, A0A646KGR2)
  guanosine(46) in tRNA + S-adenosyl-L-methionine = N(7)-methylguanosine(46) in tRNA + S-adenosyl-L-homocysteine [RHEA:42708]
